Organism: Xiphophorus couchianus. Proteins placed by automatic annotation (unreviewed entries).

Member: protein xylosyltransferase (EC 2.4.2.26). Genes: ENSXCOG00000012350.1 (A0A3B5LWM8), ENSXCOG00000018076.1 (A0A3B5MKC8)
  L-seryl-[protein] + UDP-alpha-D-xylose = 3-O-(beta-D-xylosyl)-L-seryl-[protein] + UDP + H(+) [RHEA:50192]

Pathway: chondroitin sulfate biosynthesis (glycan metabolism) in Xiphophorus couchianus.
